Pathway: Biotin metabolism - Haemophilus ducreyi
KEGG pathway hdu00780
Organism: Haemophilus ducreyi (Prokaryotes > Bacteria > other Gammaproteobacteria > Haemophilus)
Genes are placed on KEGG's reference pathway by orthology. The organism may not use every step.
Class: Metabolism > Metabolism of cofactors and vitamins

## Pimeloyl-ACP biosynthesis, BioC-BioH pathway, malonyl-ACP => pimeloyl-ACP (module M00572, complete in this genome)
1) Malonyl-[acyl-carrier protein] => Malonyl-[acp] methyl ester. S-Adenosyl-L-methionine + Malonyl-[acyl-carrier protein] <=> S-Adenosyl-L-homocysteine + Malonyl-[acp] methyl ester (R09543, EC 2.1.1.197). Catalysed by malonyl-CoA O-methyltransferase: bioC (HD_1681).
2) Malonyl-[acp] methyl ester => 3-Ketoglutaryl-[acp] methyl ester. Malonyl-[acp] methyl ester + Malonyl-[acyl-carrier protein] <=> 3-Ketoglutaryl-[acp] methyl ester + CO2 + Acyl-carrier protein (R10115, EC 2.3.1.41). Catalysed by 3-oxoacyl-[acyl-carrier-protein] synthase I: fabB (HD_0612).
3) 3-Ketoglutaryl-[acp] methyl ester => 3-Hydroxyglutaryl-[acp] methyl ester. 3-Ketoglutaryl-[acp] methyl ester + NADPH + H+ <=> 3-Hydroxyglutaryl-[acp] methyl ester + NADP+ (R10116, EC 1.1.1.100). Catalysed by 3-oxoacyl-[acyl-carrier protein] reductase: fabG (HD_0708).
4) 3-Hydroxyglutaryl-[acp] methyl ester => Enoylglutaryl-[acp] methyl ester. 3-Hydroxyglutaryl-[acp] methyl ester <=> Enoylglutaryl-[acp] methyl ester + H2O (R10117, EC 4.2.1.59). Catalysed by 3-hydroxyacyl-[acyl-carrier-protein] dehydratase: fabZ (HD_1188).
5) Enoylglutaryl-[acp] methyl ester => Glutaryl-[acp] methyl ester. Enoylglutaryl-[acp] methyl ester + NADPH + H+ <=> Glutaryl-[acp] methyl ester + NADP+ (R10118, EC 1.3.1.10). Catalysed by enoyl-[acyl-carrier protein] reductase I: fabI (HD_1266).
6) Glutaryl-[acp] methyl ester => 3-Ketopimeloyl-[acp] methyl ester. Glutaryl-[acp] methyl ester + Malonyl-[acyl-carrier protein] <=> 3-Ketopimeloyl-[acp] methyl ester + CO2 + Acyl-carrier protein (R10119, EC 2.3.1.41). Catalysed by 3-oxoacyl-[acyl-carrier-protein] synthase I: fabB.
7) 3-Ketopimeloyl-[acp] methyl ester => 3-Hydroxypimeloyl-[acp] methyl ester. 3-Ketopimeloyl-[acp] methyl ester + NADPH + H+ <=> 3-Hydroxypimeloyl-[acp] methyl ester + NADP+ (R10120, EC 1.1.1.100). Catalysed by 3-oxoacyl-[acyl-carrier protein] reductase: fabG.
8) 3-Hydroxypimeloyl-[acp] methyl ester => Enoylpimeloyl-[acp] methyl ester. 3-Hydroxypimeloyl-[acp] methyl ester <=> Enoylpimeloyl-[acp] methyl ester + H2O (R10121, EC 4.2.1.59). Catalysed by 3-hydroxyacyl-[acyl-carrier-protein] dehydratase: fabZ.
9) Enoylpimeloyl-[acp] methyl ester => Pimeloyl-[acyl-carrier protein] methyl ester. Enoylpimeloyl-[acp] methyl ester + NADPH + H+ <=> Pimeloyl-[acyl-carrier protein] methyl ester + NADP+ (R10122, EC 1.3.1.10). Catalysed by enoyl-[acyl-carrier protein] reductase I: fabI.
10) Pimeloyl-[acyl-carrier protein] methyl ester => Pimeloyl-[acyl-carrier protein]. Pimeloyl-[acyl-carrier protein] methyl ester + H2O <=> Pimeloyl-[acyl-carrier protein] + Methanol (R09725, EC 3.1.1.85). Catalysed by pimeloyl-[acyl-carrier protein] methyl ester esterase: HD_1682.

## Biotin biosynthesis, pimeloyl-ACP/CoA => biotin (module M00123, complete in this genome)
1) Pimeloyl-[acyl-carrier protein] => 8-Amino-7-oxononanoate. Pimeloyl-[acyl-carrier protein] + L-Alanine <=> 8-Amino-7-oxononanoate + Acyl-carrier protein + CO2 (R10124, EC 2.3.1.47). Catalysed by 8-amino-7-oxononanoate synthase: bioF (HD_1684).
2) New starting compound: Pimeloyl-CoA => 8-Amino-7-oxononanoate. Pimeloyl-CoA + L-Alanine <=> 8-Amino-7-oxononanoate + CoA + CO2 (R03210, EC 2.3.1.47). Catalysed by 8-amino-7-oxononanoate synthase: bioF.
3) 8-Amino-7-oxononanoate => 7,8-Diaminononanoate. S-Adenosyl-L-methionine + 8-Amino-7-oxononanoate <=> S-Adenosyl-4-methylthio-2-oxobutanoate + 7,8-Diaminononanoate (R03231, EC 2.6.1.62). Catalysed by adenosylmethionine---8-amino-7-oxononanoate aminotransferase: bioA (HD_1685).
4) 7,8-Diaminononanoate => Dethiobiotin. ATP + 7,8-Diaminononanoate + CO2 <=> ADP + Orthophosphate + Dethiobiotin (R03182, EC 6.3.3.3). Catalysed by dethiobiotin synthetase: bioD1 (HD_1480), bioD2 (HD_1680).
5) Dethiobiotin => Biotin. Dethiobiotin + Sulfur donor + 2 S-Adenosyl-L-methionine + 2 e- + 2 H+ <=> Biotin + 2 L-Methionine + 2 5'-Deoxyadenosine (R01078, EC 2.8.1.6). Catalysed by biotin synthase: bioB (HD_1007).

## Further reactions
- 8-Amino-7-(carboxyamino)nonanoate => Dethiobiotin. 8-Amino-7-(carboxyamino)nonanoate + ATP <=> Dethiobiotin + ADP + Orthophosphate (R12934, EC 6.3.3.3). Catalysed by dethiobiotin synthetase: bioD1, bioD2.
- Biotin => Biotinyl-5'-AMP. ATP + Biotin <=> Diphosphate + Biotinyl-5'-AMP (R01074, EC 6.3.4.15). Catalysed by BirA family transcriptional regulator, biotin operon repressor / biotin---[acetyl-CoA-carboxylase] ligase: birA (HD_0082).
- Biotinyl-5'-AMP => Holo-[carboxylase]. Biotinyl-5'-AMP + Apo-[carboxylase] <=> AMP + Holo-[carboxylase] (R05145, EC 6.3.4.15). Catalysed by BirA family transcriptional regulator, biotin operon repressor / biotin---[acetyl-CoA-carboxylase] ligase: birA.

## Modules complete in this genome
- Biotin biosynthesis, pimeloyl-ACP/CoA => biotin (M00123)
- Pimeloyl-ACP biosynthesis, BioC-BioH pathway, malonyl-ACP => pimeloyl-ACP (M00572)
